One subsystem of EMBL GEMs Microbacterium trichothecenolyticum DSM 8608, a genome-scale metabolic model of Microbacterium trichothecenolyticum DSM 8608: 20 reactions and 26 genes.
The model file names no subsystems; reactions are grouped by the subsystem or pathway that their identifiers have in BiGG, VMH, KEGG or MetaCyc, so a group may be only a fragment of its pathway.

1. 3-deoxy-D-arabino-heptulosonate 7-phosphate synthetase, EC 2.5.1.54
   D-Erythrose 4-phosphate + H2O + Phosphoenolpyruvate -> 2-Dehydro-3-deoxy-D-arabino-heptonate 7-phosphate + Phosphate  (cytosol)
   Genes: WP_045298990.1

2. 3-dehydroquinate synthase, EC 4.2.3.4
   2-Dehydro-3-deoxy-D-arabino-heptonate 7-phosphate -> 3-Dehydroquinate + Phosphate  (cytosol)
   Genes: WP_045302515.1 or WP_045302518.1

3. 3-dehydroquinate dehydratase, irreversible, EC 4.2.1.10
   3-Dehydroquinate -> 3-Dehydroshikimate + H2O  (cytosol)
   Genes: WP_045296727.1 or WP_045302505.1

4. Shikimate dehydrogenase, EC 1.1.1.282
   3-Dehydroshikimate + H+ + NADPH <-> NADP+ + Shikimate  (cytosol)
   Genes: WP_045301869.1 or WP_045302509.1 or WP_084695780.1

5. Shikimate kinase, EC 2.7.1.71
   ATP + Shikimate -> ADP + H+ + Shikimate 5-phosphate  (cytosol)
   Genes: WP_045302518.1

6. 3-phosphoshikimate 1-carboxyvinyltransferase, EC 2.5.1.19
   Phosphoenolpyruvate + Shikimate 5-phosphate <-> 5-O-(1-Carboxyvinyl)-3-phosphoshikimate + Phosphate  (cytosol)
   Genes: WP_045297432.1

7. Chorismate synthase, EC 4.2.3.5
   5-O-(1-Carboxyvinyl)-3-phosphoshikimate -> Chorismate + Phosphate  (cytosol)
   Genes: WP_045302520.1

8. Anthranilate synthase, EC 4.1.3.27
   Chorismate + L-Glutamine -> Anthranilate + L-Glutamate + H+ + Pyruvate  (cytosol)
   Genes: WP_045296455.1 or WP_045302712.1

9. Anthranilate phosphoribosyltransferase, EC 2.4.2.18
   Anthranilate + 5-Phospho-alpha-D-ribose 1-diphosphate -> Diphosphate + N-(5-Phospho-D-ribosyl)anthranilate  (cytosol)
   Genes: WP_045298914.1

10. Phosphoribosylanthranilate isomerase (irreversible), EC 5.3.1.24
   N-(5-Phospho-D-ribosyl)anthranilate -> 1-(2-Carboxyphenylamino)-1-deoxy-D-ribulose 5-phosphate  (cytosol)
   Genes: WP_045297251.1

11. Indole-3-glycerol-phosphate synthase, EC 4.1.1.48
   1-(2-Carboxyphenylamino)-1-deoxy-D-ribulose 5-phosphate + H+ -> C'-(3-Indolyl)-glycerol 3-phosphate + CO2 + H2O  (cytosol)
   Genes: WP_045302459.1

12. Tryptophan synthase (indoleglycerol phosphate), EC 4.2.1.20
   C'-(3-Indolyl)-glycerol 3-phosphate + L-Serine -> Glyceraldehyde 3-phosphate + H2O + L-Tryptophan  (cytosol)
   Genes: WP_045302456.1 and WP_045302458.1

13. Tryptophan synthase (indoleglycerol phosphate), EC 4.2.1.20
   C'-(3-Indolyl)-glycerol 3-phosphate -> Glyceraldehyde 3-phosphate + Indole  (cytosol)
   Genes: WP_045302456.1 and WP_045302458.1

14. Tryptophan synthase (indole), EC 4.2.1.20
   Indole + L-Serine -> H2O + L-Tryptophan  (cytosol)
   Genes: WP_045302456.1 and WP_045302458.1

15. Phenylalanine transaminase, EC 2.6.1.9
   2-Oxoglutarate + L-Phenylalanine <-> L-Glutamate + Phenylpyruvate  (cytosol)
   Genes: WP_045296165.1 or WP_045296577.1 or WP_045296776.1 or WP_045298410.1 or WP_045300419.1 or WP_045302698.1

16. Tyrosine transaminase, EC 2.6.1.1, 2.6.1.5, 2.6.1.57
   2-Oxoglutarate + L-Tyrosine <-> 3-(4-Hydroxyphenyl)pyruvate + L-Glutamate  (cytosol)
   Genes: WP_045296165.1 or WP_045296776.1 or WP_045298410.1 or WP_045300419.1 or WP_045302698.1

17. Indolepyruvate ferredoxin oxidoreductase (phenylpyvurate)
   CoA + Phenylpyruvate + Ferredoxin (oxidized form 4:2) <-> CO2 + H+ + Phenylacetyl-CoA + Ferredoxin (reduced form 4:2)  (cytosol)

18. Chorismate mutase, EC 5.4.99.5
   Chorismate -> Prephenate  (cytosol)
   Genes: WP_045302127.1

19. Prephenate dehydrogenase, EC 1.3.1.12
   NAD+ + Prephenate -> 3-(4-Hydroxyphenyl)pyruvate + CO2 + NADH  (cytosol)
   Genes: WP_045299136.1 or WP_045302127.1

20. Prephenate dehydratase, EC 4.2.1.91
   H+ + Prephenate -> CO2 + H2O + Phenylpyruvate  (cytosol)
   Genes: WP_045297028.1

Subsystem: Tyrosine, Tryptophan, and Phenylalanine Metabolism